Organism: Sulfurifustis variabilis. Proteins placed by automatic annotation (unreviewed entries).

Sub-pathway: pyridoxal 5'-phosphate from pyridoxine 5'-phosphate
Step 1 of 1: pyridoxal 5'-phosphate synthase (EC 1.4.3.5). Genes: pdxH (SVA_3781, A0A1C7AFW8)
  pyridoxine 5'-phosphate + O2 = pyridoxal 5'-phosphate + H2O2 [RHEA:15149]
  pyridoxamine 5'-phosphate + O2 + H2O = pyridoxal 5'-phosphate + H2O2 + NH4(+) [RHEA:15817]

Pathway: pyridoxal 5'-phosphate salvage (cofactor metabolism) in Sulfurifustis variabilis.
